N(7)-methylguanine-tRNA biosynthesis in Burkholderia diffusa

Class: tRNA modification. Proteins placed by automatic annotation (unreviewed entries).

Member: tRNA (guanine(46)-N(7))-methyltransferase (EC 2.1.1.33). Genes: trmB (BDI24065_03325, A0A6P2LG06)
  guanosine(46) in tRNA + S-adenosyl-L-methionine = N(7)-methylguanosine(46) in tRNA + S-adenosyl-L-homocysteine [RHEA:42708]
